L-arginine biosynthesis in Mycobacterium bohemicum

Class: Amino-acid biosynthesis. Proteins placed by automatic annotation (unreviewed entries).

Sub-pathway: N(2)-acetyl-L-ornithine from L-glutamate
Step 1 of 4: amino-acid N-acetyltransferase (EC 2.3.1.1); glutamate N-acetyltransferase (EC 2.3.1.35). Genes: argJ (AWB93_16140, A0A1X1R1G4)
  L-glutamate + acetyl-CoA = N-acetyl-L-glutamate + CoA + H(+) [RHEA:24292]
  N(2)-acetyl-L-ornithine + L-glutamate = N-acetyl-L-glutamate + L-ornithine [RHEA:15349]
Step 2 of 4: acetylglutamate kinase (EC 2.7.2.8). Genes: argB (AWB93_16145, A0A1X1R129)
  N-acetyl-L-glutamate + ATP = N-acetyl-L-glutamyl 5-phosphate + ADP [RHEA:14629]
Step 3 of 4: N-acetyl-gamma-glutamyl-phosphate reductase (EC 1.2.1.38). Genes: argC (AWB93_16135, A0A1X1R1A5)
  N-acetyl-L-glutamate 5-semialdehyde + phosphate + NADP(+) = N-acetyl-L-glutamyl 5-phosphate + NADPH + H(+) [RHEA:21588]
Step 4 of 4: acetylornithine transaminase (EC 2.6.1.11). Genes: argD (AWB93_16150, A0A1X1R1D9)
  N(2)-acetyl-L-ornithine + 2-oxoglutarate = N-acetyl-L-glutamate 5-semialdehyde + L-glutamate [RHEA:18049]

Sub-pathway: carbamoyl phosphate from bicarbonate
Step 1 of 1: carbamoyl-phosphate synthase (glutamine-hydrolyzing) (EC 6.3.5.5). Genes: carA (AWB93_06510, A0A1X1R9L1)
  hydrogencarbonate + L-glutamine + 2 ATP + H2O = carbamoyl phosphate + L-glutamate + 2 ADP + phosphate + 2 H(+) [RHEA:18633]
  L-glutamine + H2O = L-glutamate + NH4(+) [RHEA:15889]
Step 1 of 1: carbamoyl-phosphate synthase (glutamine-hydrolyzing) (EC 6.3.5.5); carbamoyl-phosphate synthase (ammonia) (EC 6.3.4.16). Genes: carB (AWB93_06515, A0A1X1R9K5)
  hydrogencarbonate + L-glutamine + 2 ATP + H2O = carbamoyl phosphate + L-glutamate + 2 ADP + phosphate + 2 H(+) [RHEA:18633]
  hydrogencarbonate + NH4(+) + 2 ATP = carbamoyl phosphate + 2 ADP + phosphate + 2 H(+) [RHEA:18029]

Sub-pathway: L-arginine from L-ornithine and carbamoyl phosphate
Step 2 of 3: argininosuccinate synthase (EC 6.3.4.5). Genes: argG (AWB93_16165, A0A1X1R142)
  L-citrulline + L-aspartate + ATP = 2-(N(omega)-L-arginino)succinate + AMP + diphosphate + H(+) [RHEA:10932]
Step 3 of 3: argininosuccinate lyase (EC 4.3.2.1). Genes: argH (AWB93_16170, A0A1X1R141)
  2-(N(omega)-L-arginino)succinate = fumarate + L-arginine [RHEA:24020]

Not placed at a step:
Other members. Genes: argR (AWB93_16160, A0A1X1R175)
